PlantSEED subsystem: F0F1-type ATP synthase (plastidial)

Organism: Capsella rubella. PlantSEED functional roles with their genes and reactions; genes were assigned by protein similarity to curated Arabidopsis enzymes.

Plastidial ATP synthase delta chain
  genes: Carubv10001038m
  ADP [inside] + Phosphate [inside] + 4 H+ [outside] <=> H2O [inside] + ATP [inside] + 3 H+ [inside]
Plastidial ATP synthase gamma chain
  genes: Carubv10003643m, Carubv10011380m
  ADP [inside] + Phosphate [inside] + 4 H+ [outside] <=> H2O [inside] + ATP [inside] + 3 H+ [inside]

Class: Energy; Nucleic acids